MapMan bin: Solute transport > carrier-mediated transport > MFS superfamily > SP family > inositol transporter (INT)
Species: Selaginella moellendorffii
Database: MapMan bin assignment (PLAZA 5.0)
Identifier: 24.2.2.1.3
Parent bin: Solute transport > carrier-mediated transport > MFS superfamily > SP family

Genes assigned to this bin (2):
- SMO118G0352
- SMO347G0206
